One subsystem of EMBL GEMs Eubacterium ruminantium ATCC 17233, a genome-scale metabolic model of Eubacterium ruminantium ATCC 17233: 4 reactions and 5 genes.
The model file names no subsystems; reactions are grouped by the subsystem or pathway that their identifiers have in BiGG, VMH, KEGG or MetaCyc, so a group may be only a fragment of its pathway.

1. Hydroxyacylglutathione hydrolase, EC 3.1.2.6
   H2O + (R)-S-Lactoylglutathione => Reduced glutathione + H+ + D-Lactate  (cytosol)
   Genes: WP_078786028.1 or WP_078788230.1

2. Lacaldehyde reductase (R-propane-1,2-diol forming), EC 1.1.1.77
   H+ + D-Lactaldehyde + NADH <=> (R)-Propane-1,2-diol + NAD+  (cytosol)

3. Methylglyoxal synthase, EC 4.2.3.3
   Dihydroxyacetone phosphate => Methylglyoxal + Phosphate  (cytosol)
   Genes: WP_078786903.1 or WP_078788085.1 (can also be spontaneous)

4. Aldose reductase (methylglyoxal), EC 1.1.1.-
   H+ + Methylglyoxal + NADPH => Acetol + NADP+  (cytosol)
   Genes: WP_078785917.1

Genes: WP_078785917.1, WP_078786028.1, WP_078788230.1, WP_078786903.1, WP_078788085.1

Subsystem: Methylglyoxal Metabolism